EMBL GEMs Brachybacterium phenoliresistens W13A50: Methylglyoxal Metabolism
Organism: Brachybacterium phenoliresistens W13A50
3 reactions and 5 genes.
The model file names no subsystems; reactions are grouped by the subsystem or pathway that their identifiers have in BiGG, VMH, KEGG or MetaCyc, so a group may be only a fragment of its pathway.

- H2O + (R)-S-Lactoylglutathione → Reduced glutathione + H+ + D-Lactate in the cytosol. Hydroxyacylglutathione hydrolase (EC 3.1.2.6), encoded by WP_038373624.1.
- Dihydroxyacetone phosphate → Methylglyoxal + Phosphate in the cytosol. Methylglyoxal synthase (EC 4.2.3.3), encoded by WP_051486509.1 (can also be spontaneous).
- H+ + Methylglyoxal + NADPH → Acetol + NADP+ in the cytosol. Aldose reductase (methylglyoxal) (EC 1.1.1.-), encoded by WP_038372024.1 or WP_038373750.1 or WP_038374134.1.